complement system pathway
Rattus rattus, Rat Genome Database Pathway Ontology annotations

The complement system is an important effector of innate and also of humoral adaptive immunity. It consists of three biochemical cascades that are differently initiated but share similar late steps and effector functions. The complement pathway and the coagulation cascade are connected in a cross talk.

Identifier: PW:0000502
Parent terms: part of innate immune response pathway; part of humoral immunity pathway
Child terms with annotated genes: classical complement pathway (3); lectin complement pathway (1)
Evidence codes: ISO sequence orthology

Genes annotated directly (1):
- Cd55 (CD55 molecule (Cromer blood group)): ISO PMID:10929073

Further genes annotated to more specific terms (4):
C3 C4a Crp Mbl2
